A KEGG organism pathway
Organism: Myotis daubentonii (Daubenton's bat) (Eukaryotes > Animals > Mammals > Chiroptera)
Derived from the reference map by orthology, which does not show that the pathway is active here.

Interactions and regulation (reference wiring, genes placed by orthology)
Key: -> activation, -| inhibition, => induced expression, =| repressed expression, --- binding, -+- dissociation, ..> indirect effect, -/- lost interaction, ... state change.
the complex of EEA1 + RAB5A/RAB5B/RAB5C --- PIK3C3
the complex of DYNC1H1 group (DYNC1H1, DYNC2H1, DYNC1I2, DYNC1I1) + RAB7A/RAB7B + RILP --- the complex of TUBAL3 group (TUBAL3, TUBA1B, PEX26, TUBA4A, 132221234 [TUBA], 132221939 [TUBA], 132222152 [TUBA], 132227545 [TUBA], 132227546 [TUBA], 132238261 [TUBA], 132242946 [TUBA]) + TUBB4B group (TUBB4B, TUBB3, TUBB4A, TUBB, TUBB1, TUBB6, 132230668 [TUBB], 132230669 [TUBB])
TUBAL3 group --- TUBB4B group

Genes
PIK3C3 (132239976): phosphatidylinositol 3-kinase catalytic subunit type 3 isoform X1 [K00914; EC 2.7.1.137]
PIKFYVE (132238177): 1-phosphatidylinositol 3-phosphate 5-kinase isoform X1 [K00921; EC 2.7.1.150]
PIK3CB (132215517): phosphatidylinositol 4,5-bisphosphate 3-kinase catalytic subunit beta isoform isoform X1 [K00922; EC 2.7.1.153]
PIK3CA (132230128): phosphatidylinositol 4,5-bisphosphate 3-kinase catalytic subunit alpha isoform isoform X1 [K00922; EC 2.7.1.153]
PIK3CD (132231710): phosphatidylinositol 4,5-bisphosphate 3-kinase catalytic subunit delta isoform isoform X1 [K00922; EC 2.7.1.153]
ALPL (132231570): alkaline phosphatase [K01077; EC 3.1.3.1]
132238353: alkaline phosphatase [K01077; EC 3.1.3.1]
ALPI (132238363): alkaline phosphatase [K01077; EC 3.1.3.1]
132241184: cathepsin G [K01319; EC 3.4.21.20]
ELANE (132234220): leukocyte elastase [K01327; EC 3.4.21.37]
CTSB (132235362): cathepsin B [K01363; EC 3.4.22.1]
CTSS (132221275): cathepsin S [K01368; EC 3.4.22.27]
CTSK (132220677): cathepsin K [K01371; EC 3.4.22.38]
CTSD (132241816): cathepsin D [K01379; EC 3.4.23.5]
MMP8 (132240621): matrix metalloproteinase-8 (neutrophil collagenase) [K01402; EC 3.4.24.34]
DNM1 (132212433): dynamin 1/3 [K01528; EC 3.6.5.5]
DNM3 (132221154): dynamin 1/3 [K01528; EC 3.6.5.5]
ATP6V1H (132219561): V-type H+-transporting ATPase subunit H [K02144]
ATP6V1A (132230405): V-type H+-transporting ATPase subunit A [K02145; EC 7.1.2.2]
ATP6V0D1 (132217471): V-type H+-transporting ATPase subunit d [K02146]
ATP6V0D2 (132219899): V-type H+-transporting ATPase subunit d [K02146]
ATP6V1B1 (132213232): V-type H+-transporting ATPase subunit B [K02147]
ATP6V1B2 (132234749): V-type H+-transporting ATPase subunit B [K02147]
ATP6V1C2 (132213641): V-type H+-transporting ATPase subunit C [K02148]
ATP6V1C1 (132219639): V-type H+-transporting ATPase subunit C [K02148]
ATP6V1D (132233064): V-type H+-transporting ATPase subunit D [K02149]
ATP6V1E2 (132213825): V-type H+-transporting ATPase subunit E [K02150]
ATP6V1E1 (132228229): V-type H+-transporting ATPase subunit E [K02150]
ATP6V1F (132242739): V-type H+-transporting ATPase subunit F [K02151]
ATP6V1G1 (132212339): V-type H+-transporting ATPase subunit G [K02152]
ATP6V1G3 (132222447): V-type H+-transporting ATPase subunit G [K02152]
132228294: V-type H+-transporting ATPase subunit G [K02152]
ATP6V1G2 (132237517): V-type H+-transporting ATPase subunit G [K02152]
ATP6V0E2 (132211164): V-type H+-transporting ATPase subunit e [K02153]
ATP6V0E1 (132235974): V-type H+-transporting ATPase subunit e [K02153]
ATP6V0A1 (132218649): V-type H+-transporting ATPase subunit a [K02154]
ATP6V0A2 (132221883): V-type H+-transporting ATPase subunit a [K02154]
TCIRG1 (132241318): V-type H+-transporting ATPase subunit a [K02154]
ATP6V0A4 (132242809): V-type H+-transporting ATPase subunit a [K02154]
ATP6V0C (132232954): V-type H+-transporting ATPase 16kDa proteolipid subunit [K02155]
PIK3R3 (132231240): phosphatidylinositol 3-kinase regulatory subunit gamma isoform X1 [K02649]
PIK3R1 (132233575): phosphatidylinositol 3-kinase regulatory subunit alpha isoform X1 [K02649]
PIK3R2 (132234815): phosphatidylinositol 3-kinase regulatory subunit beta [K02649]
ATP6V0B (132231187): V-type H+-transporting ATPase 21kDa proteolipid subunit [K03661]
ATP6AP1 (132225051): V-type H+-transporting ATPase S1 subunit [K03662]
132235107: complement C3-like isoform X1 [K03990]
132235108: complement C3-like [K03990]
132214772: mannose-binding lectin [K03991]
MBL2 (132214954): mannose-binding lectin [K03991]
CR1 (132221243): complement receptor type 1 isoform X1 [K04011]
CD14 (132235729): monocyte differentiation antigen CD14 [K04391]
132217017: Ras-related C3 botulinum toxin substrate 1 [K04392]
RAC1 (132236015): ras-related C3 botulinum toxin substrate 1 isoform X1 [K04392]
DCTN1 (132213195): dynactin 1 [K04648]
THBS3 (132221162): thrombospondin-3 [K04659]
THBS4 (132233477): thrombospondin-4 [K04659]
COMP (132234789): cartilage oligomeric matrix protein [K04659]
THBS2 (132236688): thrombospondin-2 [K04659]
CFTR (132242677): cystic fibrosis transmembrane conductance regulator [K05031; EC 5.6.1.6]
TLR1 (132220355): toll-like receptor 1 [K05398]
TAP1 (132237492): ATP-binding cassette, subfamily B (MDR/TAP), member 2 [K05653; EC 7.4.2.14]
TAP2 (132237495): ATP-binding cassette, subfamily B (MDR/TAP), member 3 [K05654; EC 7.4.2.14]
ACTG1 (132219202): actin, cytoplasmic 2 [K05692]
ACTB (132236028): actin, cytoplasmic 1 [K05692]
ITGB1 (132243125): integrin beta-1 isoform X1 [K05719]
SYK (132211786): tyrosine-protein kinase SYK isoform X1 [K05855; EC 2.7.10.2]
CD36 (132243105): platelet glycoprotein 4 [K06259]
132232699: integrin alpha M [K06461]
132232700: integrin alpha M [K06461]
132220529: low affinity immunoglobulin gamma Fc receptor III [K06463]
ITGB2 (132229971): integrin beta-2 isoform X1 [K06464]
132220440: low affinity immunoglobulin gamma Fc receptor II-a [K06472]
ITGA2 (132233791): integrin alpha-2 [K06481]
ITGA5 (132227705): integrin alpha-5 [K06484]
ITGAV (132238032): integrin alpha-V isoform X1 [K06487]
ITGB3 (132218548): integrin beta-3 [K06493]
CD63 (132227717): CD63 antigen [K06497]
FCGR1A (132220571): high affinity immunoglobulin gamma Fc receptor I isoform X1 [K06498]
LAMP2 (132224208): lysosomal-associated membrane protein 1/2 [K06528]
LAMP1 (132228561): lysosomal-associated membrane protein 1/2 [K06528]
MSR1 (132228699): macrophage scavenger receptor 1 [K06558]
MRC1 (132213611): mannose receptor, C type [K06560]
MRC2 (132218556): mannose receptor, C type [K06560]
PLA2R1 (132238607): mannose receptor, C type [K06560]
132234658: C-type lectin domain family 4 member L/M [K06563]
ITGB5 (132230321): integrin beta-5 isoform X1 [K06588]
132216039: class I histocompatibility antigen, Gogo-B*0102 alpha chain-like [K06751]
132236579: MHC class II antigen [K06752]
132236580: MHC class II antigen [K06752]
132237447: MHC class II antigen [K06752]
132237448: MHC class II antigen [K06752]
132237449: MHC class II antigen [K06752]
132237451: MHC class II antigen [K06752]
132237453: MHC class II antigen [K06752]
132237487: MHC class II antigen [K06752]
132237489: MHC class II antigen [K06752]
132237490: MHC class II antigen [K06752]
132237496: MHC class II antigen [K06752]
132237498: MHC class II antigen [K06752]
132237499: MHC class II antigen [K06752]
132237509: MHC class II antigen [K06752]
132225700: immunoglobulin heavy chain [K06856]
SEC61G (132211204): protein transport protein SEC61 subunit gamma and related proteins [K07342]
TUBAL3 (132215246): (RefSeq) tubulin alpha chain-like 3 isoform X1 [K07374]
132221234: tubulin alpha-1B chain-like [K07374]
132221939: tubulin alpha-3 chain isoform X1 [K07374]
132222152: tubulin alpha-3 chain [K07374]
TUBA1B (132227542): (RefSeq) tubulin alpha-1B chain [K07374]
132227545: tubulin alpha-1A chain [K07374]
132227546: tubulin alpha-1C chain [K07374]
PEX26 (132228220): tubulin alpha-8 chain isoform X1 [K07374]
TUBA4A (132238258): (RefSeq) tubulin alpha-4A chain [K07374]
132238261: tubulin alpha-1D chain [K07374]
132242946: tubulin alpha-1C chain-like [K07374]
TUBB4B (132212600): tubulin beta [K07375]
TUBB3 (132216290): tubulin beta [K07375]
132230668: tubulin beta [K07375]
132230669: tubulin beta [K07375]
TUBB4A (132235116): tubulin beta [K07375]
TUBB (132237534): tubulin beta [K07375]
TUBB1 (132239189): tubulin beta [K07375]
TUBB6 (132239800): tubulin beta [K07375]
RAC2 (132227006): ras-related C3 botulinum toxin substrate 2 [K07860]
RAB27A (132236973): Ras-related protein Rab-27A [K07885]
RAB27B (132239622): Ras-related protein Rab-27B [K07886]
RAB5A (132215601): ras-related protein Rab-5A isoform X1 [K07887]
RAB5B (132227738): ras-related protein Rab-5B isoform X1 [K07888]
RAB5C (132218645): ras-related protein Rab-5C isoform X1 [K07889]
RAB7A (132239852): Ras-related protein Rab-7A [K07897; EC 3.6.5.2]
RAB7B (132220303): Ras-related protein Rab-7B [K07898]
CYBA (132217089): cytochrome b-245, alpha polypeptide [K08009]
NCF2 (132220276): neutrophil cytosol factor 2 [K08010]
NCF1 (132233172): neutrophil cytosol factor 1 [K08011]
NCF4 (132227018): neutrophil cytosol factor 4 isoform X1 [K08012]
CANX (132234597): calnexin [K08054]
CALR (132234929): calreticulin [K08057]
PIK3R4 (132215570): phosphoinositide-3-kinase, regulatory subunit 4 [K08333; EC 2.7.11.1]
132222384: beclin-2-like [K08334]
ATG12 (132233336): ubiquitin-like protein ATG12 isoform X1 [K08336]
ATG7 (132215417): ubiquitin-like modifier-activating enzyme ATG7 [K08337]
ATG5 (132237036): autophagy protein 5 isoform X1 [K08339]
GABARAPL2 (132217324): GABA(A) receptor-associated protein [K08341]
GABARAP (132218102): GABA(A) receptor-associated protein [K08341]
GABARAPL1 (132227275): GABA(A) receptor-associated protein [K08341]
132230634: GABA(A) receptor-associated protein [K08341]
ATG4A (132224705): cysteine protease ATG4 [K08342; EC 3.4.22.-]
ATG4C (132230993): cysteine protease ATG4 [K08342; EC 3.4.22.-]
ATG4D (132235054): cysteine protease ATG4 [K08342; EC 3.4.22.-]
ATG4B (132238445): cysteine protease ATG4 [K08342; EC 3.4.22.-]
ATG3 (132230419): ubiquitin-like-conjugating enzyme ATG3 [K08343]
132230606: ubiquitin-like-conjugating enzyme ATG3 [K08343]
STX7 (132236894): syntaxin 7 [K08488]
STX18 (132221607): syntaxin 18 [K08492]
SNAP23 (132238532): synaptosomal-associated protein 23 isoform X1 [K08508]
132217255: vesicle-associated membrane protein 7 [K08515]
VAMP7 (132224926): vesicle-associated membrane protein 7 [K08515]
SEC22B (132220447): vesicle transport protein SEC22 [K08517]
OLR1 (132227269): oxidised low-density lipoprotein receptor 1 [K08763]
SEC61B (132212194): protein transport protein SEC61 subunit beta [K09481]
132226669: protein transport protein SEC61 subunit beta [K09481]
132214520: pulmonary surfactant-associated protein A [K10067]
CLEC7A (132227271): C-type lectin domain family 7 member A [K10074]
M6PR (132227254): cation-dependent mannose-6-phosphate receptor [K10089]
TLR2 (132235454): toll-like receptor 2 isoform X1 [K10159]
TLR4 (132212331): toll-like receptor 4 [K10160]
TLR6 (132220324): toll-like receptor 6 isoform X1 [K10169]
DYNC1H1 (132230004): dynein cytoplasmic 1 heavy chain [K10413]
DYNC2H1 (132240568): dynein cytoplasmic 2 heavy chain [K10414]
DYNC1I2 (132238537): dynein cytoplasmic 1 intermediate chain [K10415]
DYNC1I1 (132242965): dynein cytoplasmic 1 intermediate chain [K10415]
DYNC2LI1 (132213417): dynein cytoplasmic 2 light intermediate chain [K10417]
DYNLL2 (132218417): dynein light chain 2, cytoplasmic [K10418]
DYNLL1 (132221609): dynein light chain 1, cytoplasmic [K10418]
132223667: dynein light chain 1, cytoplasmic-like [K10418]
DYNLRB1 (132239544): dynein light chain roadblock-type 1 isoform X1 [K10419]
132212149: dynein light chain Tctex-type 1 [K10420]
132222758: dynein light chain Tctex-type 1 isoform X1 [K10420]
DYNLT1 (132236740): dynein light chain Tctex-type 1 isoform X1 [K10420]
DCTN2 (132227811): dynactin 2 [K10424]
DCTN3 (132212089): dynactin 3 [K10425]
DCTN4 (132235855): dynactin 4 [K10426]
DCTN5 (132232666): dynactin 5 [K10427]
132232917: dynactin 5 [K10427]
DCTN6 (132228672): dynactin 6 [K10428]
MAP1LC3A (132239545): microtubule-associated protein 1 light chain [K10435]
132241878: microtubule-associated protein 1 light chain [K10435]
MPO (132218410): myeloperoxidase [K10789; EC 1.11.2.2]
SEC61A1 (132239835): protein transport protein SEC61 subunit alpha [K10956]
SEC61A2 (132242498): protein transport protein SEC61 subunit alpha [K10956]
ANPEP (132222819): aminopeptidase N [K11140; EC 3.4.11.2]
HGS (132219207): hepatocyte growth factor-regulated tyrosine kinase substrate [K12182]
EEA1 (132228012): early endosome antigen 1 [K12478]
FCGR2B (132220311): low affinity immunoglobulin gamma Fc region receptor II-b isoform X1 [K12560]
NOS1 (132222309): nitric-oxide synthase, brain [K13240; EC 1.14.13.39]
STX4 (132232715): syntaxin 4 [K13502]
VAMP3 (132231730): vesicle-associated membrane protein 3 [K13505]
STX12 (132231449): syntaxin 12/13 [K13813]
132232801: syntaxin 12/13 [K13813]
CORO1A (132232781): coronin-1A [K13882]
RILP (132218245): Rab-interacting lysosomal protein [K13883]
MARCO (132238704): macrophage receptor with collagenous structure [K13884]
SCARB1 (132221810): scavenger receptor class B, member 1 [K13885]
132227911: lysozyme C-like [K13915; EC 3.2.1.17]
132227912: lysozyme C [K13915; EC 3.2.1.17]
ACTR1B (132213042): centractin [K16575]
ACTR1A (132214283): centractin [K16575]
ACTR10 (132233799): actin-related protein 10 [K16576]
THBS1 (132239155): thrombospondin-1 [K16857]
LTF (132215668): lactotransferrin [K17283; EC 3.4.21.-]
ATG16L1 (132238373): autophagy-related protein 16-1 [K17890]
RUBCN (132230303): run domain Beclin-1 interacting and cysteine-rich containing protein [K19330]
RABGEF1 (132233157): Rab5 GDP/GTP exchange factor [K20131]
OSBPL2 (132239167): oxysterol-binding protein-related protein 1/2 [K20174]
OSBPL1A (132240069): oxysterol-binding protein-related protein 1/2 [K20174]
VPS11 (132240469): vacuolar protein sorting-associated protein 11 [K20179]
VPS16 (132239427): vacuolar protein sorting-associated protein 16 [K20180]
VPS18 (132211169): vacuolar protein sorting-associated protein 18 [K20181]
VPS33A (132221835): vacuolar protein sorting-associated protein 33A [K20182]
VPS39 (132238643): Vam6/Vps39-like protein vacuolar protein sorting-associated protein 39 [K20183]
VPS41 (132211144): vacuolar protein sorting-associated protein 41 [K20184]
MON1A (132215842): vacuolar fusion protein MON1 [K20195]
MON1B (132217305): vacuolar fusion protein MON1 [K20195]
ATG16L2 (132240830): autophagy-related protein 16-2 [K20868]
UVRAG (132240778): UV radiation resistance-associated gene protein [K21249]
CYBB (132224455): NADPH oxidase 2 [K21421; EC 1.-.-.-]
HVCN1 (132221704): voltage-gated hydrogen channel 1 [K22644]
DNM2 (132235052): dynamin 2 [K23484; EC 3.6.5.5]
BPI (132239614): bactericidal permeability-increasing protein [K25374]
TIMD4 (132235900): T-cell immunoglobulin and mucin domain-containing protein 4 [K26936]
CCZ1 (132236000): vacuolar fusion protein CCZ1, animal type [K27045]
GAPVD1 (132212389): GTPase-activating protein and VPS9 domain-containing protein 1 [K27566]

Name of this pathway: Phagosome - Myotis daubentonii (Daubenton's bat)
KEGG pathway mdt04145
Class: Cellular Processes > Transport and catabolism
